Base excision repair - Halosquirtibacter xylanolyticus
KEGG pathway hxy03410
Organism: Halosquirtibacter xylanolyticus (Prokaryotes > Bacteria > Bacteroidota > Halosquirtibacter)
Derived from the reference map by orthology, which does not show that the pathway is active here.
Only part of this genome's gene assignments is listed here.
Class: Genetic Information Processing > Replication and repair

[Genes]
nfo (K5X82_02025): deoxyribonuclease IV [K01151; EC 3.1.21.2]
ligA (K5X82_05430): DNA ligase (NAD+) [K01972; EC 6.5.1.2]
polA (K5X82_12050): DNA polymerase I [K02335; EC 2.7.7.7]
mutY (K5X82_16540): A/G-specific adenine glycosylase [K03575; EC 3.2.2.31]
ung (K5X82_17975): uracil-DNA glycosylase [K03648; EC 3.2.2.27]
recJ (K5X82_15275): single-stranded-DNA-specific exonuclease [K07462; EC 3.1.-.-]
nth (K5X82_00245): endonuclease III [K10773; EC 3.2.2.-, 4.2.99.18]
